# Porphyrin metabolism - Bradyrhizobium septentrionale
KEGG pathway bsep00860
Organism: Bradyrhizobium septentrionale (Prokaryotes > Bacteria > Alphaproteobacteria > Bradyrhizobium)
Derived from the reference map by orthology, which does not show that the pathway is active here.
Class: Metabolism > Metabolism of cofactors and vitamins

Porphyrins are a group of chemical compounds with the backbone ring structure consisting of four linked pyrrole units. Metal complexes of porphyrins, as well as those of corrinoids with the one-carbon shorter ring structure, play important biological roles. They include iron-containing heme, magnesium-containing chlorophyll, nickel-containing coenzyme F430 and cobalt-containing cobamide (such as vitamin B12 coenzyme) as shown in this map.

Cobalamin biosynthesis, aerobic, uroporphyrinogen III => precorrin 2 => cobyrinate a,c-diamide (module M00925, complete in this genome):
1) Uroporphyrinogen III => Precorrin 2. 2 S-Adenosyl-L-methionine + Uroporphyrinogen III <=> 2 S-Adenosyl-L-homocysteine + Precorrin 2 (R03194, EC 2.1.1.107). Catalysed by uroporphyrin-III C-methyltransferase / precorrin-2 dehydrogenase / sirohydrochlorin ferrochelatase: cysG (HAP48_0020070); uroporphyrin-III C-methyltransferase: cobA (HAP48_0032405).
2) Precorrin 2 => Precorrin 3A. S-Adenosyl-L-methionine + Precorrin 2 <=> S-Adenosyl-L-homocysteine + Precorrin 3A + H+ (R03948, EC 2.1.1.130). Catalysed by precorrin-2/cobalt-factor-2 C20-methyltransferase: HAP48_0032370.
3) Precorrin 3A => Precorrin 3B. Precorrin 3A + Oxygen + NADH + H+ <=> Precorrin 3B + NAD+ + H2O (R05217, EC 1.14.13.83). Catalysed by precorrin-3B synthase: cobG (HAP48_0032360).
4) Precorrin 3B => Precorrin 4. S-Adenosyl-L-methionine + Precorrin 3B <=> S-Adenosyl-L-homocysteine + Precorrin 4 (R05180, EC 2.1.1.131). Catalysed by precorrin-3B C17-methyltransferase / cobalt-factor III methyltransferase: cobJ (HAP48_0032375).
5) Precorrin 4 => Precorrin 5. S-Adenosyl-L-methionine + Precorrin 4 <=> S-Adenosyl-L-homocysteine + Precorrin 5 (R05181, EC 2.1.1.133). Catalysed by precorrin-4/cobalt-precorrin-4 C11-methyltransferase: cobM (HAP48_0032395).
6) Precorrin 5 => Precorrin 6X. Precorrin 6X + Acetate + S-Adenosyl-L-homocysteine <=> Precorrin 5 + S-Adenosyl-L-methionine + H2O (R05219, EC 2.1.1.152). Catalysed by precorrin-6A synthase: cobF (HAP48_0032410).
7) Precorrin 6X => Precorrin 6Y. Precorrin 6Y + NADP+ <=> Precorrin 6X + NADPH + H+ (R05150, EC 1.3.1.54). Catalysed by precorrin-6A/cobalt-precorrin-6A reductase: HAP48_0032380.
8) Precorrin 6Y => Precorrin 8X. 2 S-Adenosyl-L-methionine + Precorrin 6Y <=> 2 S-Adenosyl-L-homocysteine + Precorrin 8X + CO2 (R05149, EC 2.1.1.132). Catalysed by precorrin-6B C5,15-methyltransferase / cobalt-precorrin-6B C5,C15-methyltransferase: cbiE (HAP48_0032385).
9) Precorrin 8X <=> Hydrogenobyrinate (R05177, EC 5.4.99.61). Catalysed by precorrin-8X/cobalt-precorrin-8 methylmutase: HAP48_0032365.
10) Hydrogenobyrinate => Hydrogenobyrinate a,c diamide. Hydrogenobyrinate + 2 L-Glutamine + 2 ATP + 2 H2O <=> Hydrogenobyrinate a,c diamide + 2 Orthophosphate + 2 L-Glutamate + 2 ADP (R05224, EC 6.3.5.9). Catalysed by cobyrinic acid a,c-diamide synthase: HAP48_0032400.
11) Hydrogenobyrinate a,c diamide => Cob(II)yrinate a,c diamide. Hydrogenobyrinate a,c diamide + Cobalt ion + ATP + H2O <=> Cob(II)yrinate a,c diamide + Orthophosphate + ADP + H+ (R05227, EC 6.6.1.2). Catalysed by cobaltochelatase CobN: cobN (HAP48_0032355); cobaltochelatase CobS: cobS (HAP48_0017785); cobaltochelatase CobT: cobT (HAP48_0017795).

Cobalamin biosynthesis, cobyrinate a,c-diamide => cobalamin (module M00122, complete in this genome):
1) Cob(II)yrinate a,c diamide => Adenosyl cobyrinate a,c diamide. 2 ATP + 2 Cob(II)yrinate a,c diamide + [Reduced NADPH---hemoprotein reductase] <=> 2 Triphosphate + 2 Adenosyl cobyrinate a,c diamide + [Oxidized NADPH---hemoprotein reductase] (R12184, EC 2.5.1.17). Catalysed by cob(I)alamin adenosyltransferase: HAP48_0010265; cob(I)alamin adenosyltransferase: cobO (HAP48_0032340).
2) Adenosyl cobyrinate a,c diamide => Adenosyl cobyrinate hexaamide. Adenosyl cobyrinate a,c diamide + 4 L-Glutamine + 4 ATP + 4 H2O <=> Adenosyl cobyrinate hexaamide + 4 L-Glutamate + 4 Orthophosphate + 4 ADP (R05225, EC 6.3.5.10). Catalysed by adenosylcobyric acid synthase: HAP48_0032335.
3) Adenosyl cobyrinate hexaamide => Adenosyl cobinamide. ATP + Adenosyl cobyrinate hexaamide + (R)-1-Aminopropan-2-ol <=> ADP + Orthophosphate + Adenosyl cobinamide (R07302, EC 6.3.1.10). Catalysed by cobalamin biosynthesis protein CobC: cobD (HAP48_0032330); adenosylcobinamide-phosphate synthase: cbiB (HAP48_0032325).
4) Adenosyl cobinamide => Adenosyl cobinamide phosphate. Adenosyl cobinamide + ATP <=> Adenosyl cobinamide phosphate + ADP (R05221, EC 2.7.1.156). Catalysed by adenosylcobinamide kinase / adenosylcobinamide-phosphate guanylyltransferase: cobU (HAP48_0032320). Alternatively: Adenosyl cobinamide + GTP <=> Adenosyl cobinamide phosphate + GDP (R06558, EC 2.7.1.156). Catalysed by adenosylcobinamide kinase / adenosylcobinamide-phosphate guanylyltransferase: cobU.
- Alternative to steps 3-4: Adenosyl cobyrinate hexaamide => Adenosyl cobinamide phosphate. Adenosyl cobyrinate hexaamide + D-1-Aminopropan-2-ol O-phosphate + ATP <=> Adenosyl cobinamide phosphate + ADP + Orthophosphate (R06529, EC 6.3.1.10). Catalysed by cobalamin biosynthesis protein CobC: cobD; adenosylcobinamide-phosphate synthase: cbiB.
5) Adenosyl cobinamide phosphate => Adenosine-GDP-cobinamide. Adenosyl cobinamide phosphate + GTP <=> Adenosine-GDP-cobinamide + Diphosphate (R05222, EC 2.7.7.62). Catalysed by adenosylcobinamide kinase / adenosylcobinamide-phosphate guanylyltransferase: cobU.
6) New starting compound: Dimethylbenzimidazole => N1-(5-Phospho-alpha-D-ribosyl)-5,6-dimethylbenzimidazole. Nicotinate D-ribonucleotide + Dimethylbenzimidazole <=> Nicotinate + N1-(5-Phospho-alpha-D-ribosyl)-5,6-dimethylbenzimidazole + H+ (R04148, EC 2.4.2.21). Catalysed by nicotinate-nucleotide--dimethylbenzimidazole phosphoribosyltransferase: cobT (HAP48_0020875).
7) N1-(5-Phospho-alpha-D-ribosyl)-5,6-dimethylbenzimidazole => alpha-Ribazole. N1-(5-Phospho-alpha-D-ribosyl)-5,6-dimethylbenzimidazole + H2O <=> alpha-Ribazole + Orthophosphate (R04594, EC 3.1.3.73). Catalysed by alpha-ribazole phosphatase: HAP48_0020885, HAP48_0044085.
8) Adenosine-GDP-cobinamide + alpha-Ribazole => Cobamide coenzyme. Cobamide coenzyme + GMP <=> Adenosine-GDP-cobinamide + alpha-Ribazole (R05223, EC 2.7.8.26). Catalysed by adenosylcobinamide-GDP ribazoletransferase: cobS (HAP48_0020880).

Cobalamin biosynthesis, anaerobic, uroporphyrinogen III => sirohydrochlorin => cobyrinate a,c-diamide (module M00924, partly present):
1) Uroporphyrinogen III => Precorrin 2. Reaction R03194 (cysG, cobA), as in step 1 of module M00925.
2) Precorrin 2 => Sirohydrochlorin. Precorrin 2 + NAD+ <=> Sirohydrochlorin + NADH + H+ (R03947, EC 1.3.1.76). Catalysed by uroporphyrin-III C-methyltransferase / precorrin-2 dehydrogenase / sirohydrochlorin ferrochelatase: cysG.
3) Sirohydrochlorin => Cobalt-sirohydrochlorin. Reaction R05807. No gene is listed for this step.
4) Cobalt-sirohydrochlorin => Cobalt-factor III. Cobalt-sirohydrochlorin + S-Adenosyl-L-methionine <=> Cobalt-factor III + S-Adenosyl-L-homocysteine (R05808, EC 2.1.1.151). Catalysed by precorrin-2/cobalt-factor-2 C20-methyltransferase: HAP48_0032370.
5) Cobalt-factor III => Cobalt-precorrin 4. S-Adenosyl-L-methionine + Cobalt-factor III + Reduced acceptor <=> S-Adenosyl-L-homocysteine + Cobalt-precorrin 4 + Acceptor (R11580, EC 2.1.1.272). Catalysed by precorrin-3B C17-methyltransferase / cobalt-factor III methyltransferase: cobJ.
6) Cobalt-precorrin 4 => Cobalt-precorrin 5A. Cobalt-precorrin 4 + S-Adenosyl-L-methionine <=> Cobalt-precorrin 5A + S-Adenosyl-L-homocysteine (R05810, EC 2.1.1.271). Catalysed by precorrin-4/cobalt-precorrin-4 C11-methyltransferase: cobM.
7) Cobalt-precorrin 5A => Cobalt-precorrin 5B. Cobalt-precorrin 5A + H2O <=> Cobalt-precorrin 5B + Acetaldehyde (R07772, EC 3.7.1.12). Catalysed by cobalt-precorrin 5A hydrolase: HAP48_0032390.
8) Cobalt-precorrin 5B => Cobalt-precorrin 6. Reaction R07773. No gene is listed for this step.
9) Cobalt-precorrin 6 => Cobalt-dihydro-precorrin 6. Cobalt-precorrin 6 + NADH + H+ <=> Cobalt-dihydro-precorrin 6 + NAD+ (R05812, EC 1.3.1.106). Catalysed by precorrin-6A/cobalt-precorrin-6A reductase: HAP48_0032380.
10) Cobalt-dihydro-precorrin 6 => Cobalt-precorrin 7. Cobalt-dihydro-precorrin 6 + S-Adenosyl-L-methionine <=> Cobalt-precorrin 7 + S-Adenosyl-L-homocysteine + CO2 (R07774, EC 2.1.1.196). Catalysed by precorrin-6B C5,15-methyltransferase / cobalt-precorrin-6B C5,C15-methyltransferase: cbiE.
11) Cobalt-precorrin 7 => Cobalt-precorrin 8. Cobalt-precorrin 7 + S-Adenosyl-L-methionine <=> Cobalt-precorrin 8 + S-Adenosyl-L-homocysteine (R07775, EC 2.1.1.289). Catalysed by precorrin-6B C5,15-methyltransferase / cobalt-precorrin-6B C5,C15-methyltransferase: cbiE.
12) Cobalt-precorrin 8 <=> Cobyrinate (R05814, EC 5.4.99.60). Catalysed by precorrin-8X/cobalt-precorrin-8 methylmutase: HAP48_0032365.
13) Cobyrinate => Cob(II)yrinate a,c diamide. Cobyrinate + 2 L-Glutamine + 2 ATP + 2 H2O <=> Cob(II)yrinate a,c diamide + 2 L-Glutamate + 2 ADP + 2 Orthophosphate (R05815, EC 6.3.5.11). Catalysed by cobyrinic acid a,c-diamide synthase: HAP48_0032400.

Heme biosynthesis, plants and bacteria, glutamate => heme (module M00121, partly present):
1) L-Glutamate => L-Glutamyl-tRNA(Glu). tRNA(Glu) + L-Glutamate + ATP <=> L-Glutamyl-tRNA(Glu) + Diphosphate + AMP (R05578, EC 6.1.1.17). Catalysed by glutamyl-tRNA synthetase: gltX (HAP48_0040375).
2) L-Glutamyl-tRNA(Glu) => (S)-4-Amino-5-oxopentanoate. Reaction R04109. No gene is listed for this step.
3) (S)-4-Amino-5-oxopentanoate => 5-Aminolevulinate. 5-Aminolevulinate <=> (S)-4-Amino-5-oxopentanoate (R02272, EC 5.4.3.8). Catalysed by glutamate-1-semialdehyde 2,1-aminomutase: HAP48_0003100, HAP48_0005835, HAP48_0032850.
4) 5-Aminolevulinate => Porphobilinogen. 2 5-Aminolevulinate <=> Porphobilinogen + 2 H2O (R00036, EC 4.2.1.24). Catalysed by porphobilinogen synthase: hemB (HAP48_0041460).
5) Porphobilinogen => Hydroxymethylbilane. 4 Porphobilinogen + H2O <=> Hydroxymethylbilane + 4 Ammonia (R00084, EC 2.5.1.61). Catalysed by hydroxymethylbilane synthase: hemC (HAP48_0028640).
6) Hydroxymethylbilane => Uroporphyrinogen III. Hydroxymethylbilane <=> Uroporphyrinogen III + H2O (R03165, EC 4.2.1.75). Catalysed by uroporphyrinogen-III synthase: HAP48_0014900, HAP48_0047450.
7) Uroporphyrinogen III => Coproporphyrinogen III. Uroporphyrinogen III <=> Coproporphyrinogen III + 4 CO2 (R03197, EC 4.1.1.37). Catalysed by uroporphyrinogen decarboxylase: hemE (HAP48_0007225).
8) Coproporphyrinogen III => Protoporphyrinogen IX. Coproporphyrinogen III + Oxygen <=> Protoporphyrinogen IX + 2 CO2 + 2 H2O (R03220, EC 1.3.3.3). Catalysed by coproporphyrinogen III oxidase: hemF (HAP48_0006835). Alternatively: Coproporphyrinogen III + 2 S-Adenosyl-L-methionine <=> Protoporphyrinogen IX + 2 CO2 + 2 L-Methionine + 2 5'-Deoxyadenosine (R06895, EC 1.3.98.3). Catalysed by oxygen-independent coproporphyrinogen III oxidase: hemN (HAP48_0005705), hemN (HAP48_0010855), hemN (HAP48_0026335), HAP48_0026365.
9) Protoporphyrinogen IX => Protoporphyrin. Protoporphyrinogen IX + 3 Acceptor <=> Protoporphyrin + 3 Reduced acceptor (R12605, EC 1.3.99.-). Catalysed by protoporphyrinogen IX oxidase: hemJ (HAP48_0015335).
10) Protoporphyrin => Heme. Protoporphyrin + Fe2+ <=> Heme + 2 H+ (R00310, EC 4.98.1.1). Catalysed by protoporphyrin/coproporphyrin ferrochelatase: hemH (HAP48_0021075).

Further reactions:
- Coproporphyrin III => Fe-coproporphyrin III. Fe-coproporphyrin III + 2 H+ <=> Coproporphyrin III + Fe2+ (R11329, EC 4.99.1.9). Catalysed by protoporphyrin/coproporphyrin ferrochelatase: hemH.
- Glycine => 5-Aminolevulinate. Succinyl-CoA + Glycine <=> 5-Aminolevulinate + CoA + CO2 (R00830, EC 2.3.1.37). Catalysed by 5-aminolevulinate synthase: hemA (HAP48_0011615).
- Sirohydrochlorin => Siroheme. Siroheme + 2 H+ <=> Fe2+ + Sirohydrochlorin (R02864, EC 4.99.1.4). Catalysed by uroporphyrin-III C-methyltransferase / precorrin-2 dehydrogenase / sirohydrochlorin ferrochelatase: cysG.
- Cob(II)yrinate a,c diamide => Cob(I)yrinate a,c diamide. 2 Cob(II)yrinate a,c diamide + Reduced FMN <=> 2 Cob(I)yrinate a,c diamide + FMN + 2 H+ (R05218, EC 1.16.8.-). Catalysed by cob(II)yrinic acid a,c-diamide reductase: HAP48_0012470.
- Cob(I)yrinate a,c diamide => Adenosyl cobyrinate a,c diamide. Cob(I)yrinate a,c diamide + ATP <=> Adenosyl cobyrinate a,c diamide + Triphosphate (R05220, EC 2.5.1.17). Catalysed by cob(I)alamin adenosyltransferase: HAP48_0010265; cob(I)alamin adenosyltransferase: cobO.
- Uroporphyrinogen I => Coproporphyrinogen I. Uroporphyrinogen I <=> Coproporphyrinogen I + 4 CO2 (R04972, EC 4.1.1.37). Catalysed by uroporphyrinogen decarboxylase: hemE.
- 13(1)-Oxo-magnesium-protoporphyrin IX 13-monomethyl ester => Divinylprotochlorophyllide. 13(1)-Oxo-magnesium-protoporphyrin IX 13-monomethyl ester + S-Adenosyl-L-methionine <=> Divinylprotochlorophyllide + 5'-Deoxyadenosine + L-Methionine (R06270, EC 1.21.98.3). Catalysed by anaerobic magnesium-protoporphyrin IX monomethyl ester cyclase: bchE (HAP48_0016685).
- 13(1)-Hydroxy-magnesium-protoporphyrin IX 13-monomethyl ester => 13(1)-Oxo-magnesium-protoporphyrin IX 13-monomethyl ester. 13(1)-Hydroxy-magnesium-protoporphyrin IX 13-monomethyl ester + S-Adenosyl-L-methionine <=> 13(1)-Oxo-magnesium-protoporphyrin IX 13-monomethyl ester + 5'-Deoxyadenosine + L-Methionine (R06269, EC 1.21.98.3). Catalysed by anaerobic magnesium-protoporphyrin IX monomethyl ester cyclase: bchE.
- Magnesium protoporphyrin monomethyl ester => 13(1)-Hydroxy-magnesium-protoporphyrin IX 13-monomethyl ester. Magnesium protoporphyrin monomethyl ester + S-Adenosyl-L-methionine + H2O <=> 13(1)-Hydroxy-magnesium-protoporphyrin IX 13-monomethyl ester + 5'-Deoxyadenosine + L-Methionine (R06268, EC 1.21.98.3). Catalysed by anaerobic magnesium-protoporphyrin IX monomethyl ester cyclase: bchE.
- Fe2+ => Fe3+. Oxygen + 4 Fe2+ + 4 H+ <=> 4 Fe3+ + 2 H2O (R00078, EC 1.16.3.1). Catalysed by bacterioferritin: bfr (HAP48_0006520).
- Heme => Heme O. Heme + H2O + trans,trans-Farnesyl diphosphate <=> Heme O + Diphosphate (R07411, EC 2.5.1.141). Catalysed by heme o synthase: HAP48_0019565, HAP48_0045035.
- Heme O => Heme A. Heme O + H2O + 2 Acceptor <=> Heme A + 2 Reduced acceptor (R07412, EC 1.17.99.9). Catalysed by heme a synthase: HAP48_0041085.
- Heme => Biliverdin-IX-delta + Fe2+. Heme + 3 Reduced acceptor + 3 Oxygen <=> Biliverdin-IX-delta + CO + Fe2+ + 3 Acceptor + 3 H2O (R11816, EC 1.14.99.58). Catalysed by heme oxygenase (biliverdin-IX-beta and delta-forming): HAP48_0012225.
- Heme => Biliverdin-IX-beta + Fe2+. Heme + 3 Reduced acceptor + 3 Oxygen <=> Biliverdin-IX-beta + CO + Fe2+ + 3 Acceptor + 3 H2O (R11817, EC 1.14.99.58). Catalysed by heme oxygenase (biliverdin-IX-beta and delta-forming): HAP48_0012225.
- Cob(I)alamin => Cobamide coenzyme. ATP + Cob(I)alamin <=> Triphosphate + Cobamide coenzyme (R01492, EC 2.5.1.17). Catalysed by cob(I)alamin adenosyltransferase: HAP48_0010265; cob(I)alamin adenosyltransferase: cobO.
- Cobinamide => Adenosyl cobinamide. ATP + Cobinamide <=> Triphosphate + Adenosyl cobinamide (R07268, EC 2.5.1.17). Catalysed by cob(I)alamin adenosyltransferase: HAP48_0010265; cob(I)alamin adenosyltransferase: cobO.

Modules complete in this genome:
- Cobalamin biosynthesis, cobyrinate a,c-diamide => cobalamin (M00122)
- Cobalamin biosynthesis, aerobic, uroporphyrinogen III => precorrin 2 => cobyrinate a,c-diamide (M00925)
